# Cell cycle organisation > cell cycle control > cyclin-dependent regulation > cyclin activities > cyclin (CYCJ)

Organism: Setaria italica
Source: MapMan bin assignment (PLAZA 5.0)

Genes assigned to this bin (1):
- Seita.9G475600

Identifier: 13.1.1.1.6
Parent bin: Cell cycle organisation > cell cycle control > cyclin-dependent regulation > cyclin activities
